One subsystem of Path2Models BMID000000141901, a genome-scale metabolic model of Cupriavidus pinatubonensis (strain JMP134 / LMG 1197): 20 reactions and 30 genes.
The model assigns no subsystems; reactions are grouped by the KEGG pathway of their KEGG reaction, so a group may be only a fragment of its pathway. Arrows are two-way because the pipeline did not curate directions.

- beta-D-fructofuranose 6-phosphate(2-) <=> alpha-D-glucose 6-phosphate(2-) in the intracellular. alpha-D-Glucose 6-phosphate ketol-isomerase (EC 5.3.1.9), encoded by Reut_A1386 or Reut_A1649 or MetaCyc_GIW3_1403_MONOMER or MetaCyc_GIW3_1666_MONOMER.
- alpha-D-glucose 6-phosphate(2-) <=> alpha-D-glucose 1-phosphate(2-) in the intracellular. alpha-D-Glucose 1-phosphate 1,6-phosphomutase (EC 5.4.2.10, 5.4.2.2, 5.4.2.5, 5.4.2.6, 5.4.2.8), encoded by Reut_A0745 or MetaCyc_GIW3_4003_MONOMER.
- H(+) + diphosphate(3-) + UDP-D-glucose(2-) <=> H(+) + UTP (3-) + alpha-D-glucose 1-phosphate(2-) in the intracellular. UTP:alpha-D-glucose-1-phosphate uridylyltransferase (EC 2.7.7.9), encoded by Reut_A0862 or MetaCyc_GIW3_868_MONOMER.
- linear maltodextrin + alpha-D-glucose 1-phosphate(2-) <=> starch + phosphate in the intracellular. 1,4-alpha-D-Glucan:orthophosphate alpha-D-glucosyltransferase (EC 2.4.1.1), encoded by Reut_B4232.
- linear maltodextrin <=> starch in the intracellular. 1,4-alpha-D-Glucan:1,4-alpha-D-glucan 6-alpha-D-(1,4-alpha-D-glucano)-transferase (EC 2.4.1.18), encoded by Reut_B4229.
- starch <=> starch + H2O in the intracellular. 1,4-alpha-D-Glucan glucanohydrolase (EC 3.2.1.1), encoded by Reut_B4228.
- alpha,alpha-trehalose <=> starch in the intracellular. R09995, encoded by Reut_B4230 or Reut_B4234.
- H(+) + alpha-D-glucose 6-phosphate(2-) + ADP <=> ATP + alpha-D-glucose in the intracellular. ATP:alpha-D-glucose 6-phosphotransferase (EC 2.7.1.1, 2.7.1.2), encoded by Reut_B5327.
- maltose + H2O <=> 2 alpha-D-glucose in the intracellular. maltose glucohydrolase (EC 3.2.1.20), encoded by Reut_B4231.
- H2O + alpha-D-glucose 6-phosphate(2-) <=> phosphate + alpha-D-glucose in the intracellular. alpha-D-Glucose 6-phosphate phosphohydrolase (EC 3.1.3.9), encoded by Reut_B5327.
- H(+) + UDP + alpha,alpha-trehalose 6-phosphate(2-) <=> alpha-D-glucose 6-phosphate(2-) + UDP-D-glucose(2-) in the intracellular. UDPglucose:D-glucose-6-phosphate 1-alpha-D-glucosyltransferase (EC 2.4.1.15), encoded by Reut_A0416 or MetaCyc_GIW3_418_MONOMER.
- H2O + UDP-D-glucose(2-) + 2 NAD(+) <=> 3 H(+) + 2 NADH(2-) + UDP-alpha-D-glucuronate(3-) in the intracellular. UDP-glucose:NAD+ 6-oxidoreductase (EC 1.1.1.22), encoded by Reut_A2565 or MetaCyc_GIW3_4206_MONOMER or MetaCyc_GIW3_5452_MONOMER or MetaCyc_GIW3_2609_MONOMER.
- UDP + Cellulose <=> UDP-D-glucose(2-) + Cellulose in the intracellular. UDP-glucose:glycogen 4-alpha-D-glucosyltransferase (EC 2.4.1.12), encoded by Reut_B3521 or Reut_B5236 or Reut_C6029.
- H2O + Cellulose <=> cellobiose + Cellulose in the intracellular. 1,4-(1,3;1,4)-beta-D-Glucan 4-glucanohydrolase (EC 3.2.1.4, 3.2.1.91), encoded by Reut_B3526.
- H(+) + ADP + beta-D-fructofuranose 6-phosphate(2-) <=> beta-D-fructofuranose + ATP in the intracellular. ATP:D-fructose 6-phosphotransferase (EC 2.7.1.1, 2.7.1.4), encoded by Reut_A1648 or MetaCyc_GIW3_1665_MONOMER.
- H2O + alpha,alpha-trehalose 6-phosphate(2-) <=> alpha,alpha-trehalose + phosphate in the intracellular. Trehalose-6-phosphate phosphohydrolase (EC 3.1.3.12), encoded by Reut_A0414 or MetaCyc_GIW3_416_MONOMER.
- alpha,alpha-trehalose <=> maltose in the intracellular. Maltose alpha-D-glucosylmutase (EC 5.4.99.16, 5.4.99.6), encoded by Reut_B4228.
- maltose <=> D-glucopyranose + linear maltodextrin in the intracellular. 1,4-alpha-D-Glucan:1,4-alpha-D-glucan 4-alpha-D-glycosyltransferase (EC 2.4.1.25), encoded by Reut_B4231.
- linear maltodextrin + phosphate <=> alpha-maltose 1-phosphate + linear maltodextrin in the intracellular. alpha-maltose 1-phosphate:(1->4)-alpha-D-glucan 4-alpha-D-maltosyltransferase (EC 2.4.99.16), encoded by Reut_B4227.
- beta-D-glucose 1-phosphate(2-) <=> beta-D-glucose 6-phosphate(2-) in the intracellular. beta-D-Glucose 1-phosphate 1,6-phosphomutase (EC 5.4.2.6), no gene assigned.

Genes: Reut_A1386, Reut_A1649, MetaCyc_GIW3_1403_MONOMER, MetaCyc_GIW3_1666_MONOMER, Reut_A0745, MetaCyc_GIW3_4003_MONOMER, Reut_B5327, Reut_A0862, MetaCyc_GIW3_868_MONOMER, Reut_A2565, MetaCyc_GIW3_4206_MONOMER, MetaCyc_GIW3_5452_MONOMER, MetaCyc_GIW3_2609_MONOMER, Reut_A1648, MetaCyc_GIW3_1665_MONOMER, Reut_B3526, Reut_B3521, Reut_B5236, Reut_C6029, Reut_A0416, MetaCyc_GIW3_418_MONOMER, Reut_B4229, Reut_A0414, MetaCyc_GIW3_416_MONOMER, Reut_B4228, Reut_B4232, Reut_B4231, Reut_B4227, Reut_B4230, Reut_B4234

Subsystem: Starch and sucrose metabolism